A KEGG organism pathway
Organism: Ideonella dechloratans (Prokaryotes > Bacteria > Betaproteobacteria > Ideonella)
Derived from the reference map by orthology, which does not show that the pathway is active here.

## Reaction sequence 1
1. L-Valine <=> 3-Methyl-2-oxobutanoic acid. L-Valine + 2-Oxoglutarate <=> 3-Methyl-2-oxobutanoic acid + L-Glutamate (R01214, EC 2.6.1.42). Catalysed by branched-chain amino acid aminotransferase: LRM40_01530, LRM40_10810.
2. 3-Methyl-2-oxobutanoic acid => 2-Dehydropantoate. 5,10-Methylenetetrahydrofolate + 3-Methyl-2-oxobutanoic acid + H2O <=> Tetrahydrofolate + 2-Dehydropantoate (R01226, EC 2.1.2.11). Catalysed by 3-methyl-2-oxobutanoate hydroxymethyltransferase: panB (LRM40_05540).
3. 2-Dehydropantoate <=> (R)-Pantoate. (R)-Pantoate + NADP+ <=> 2-Dehydropantoate + NADPH + H+ (R02472, EC 1.1.1.169). Catalysed by 2-dehydropantoate 2-reductase: LRM40_19660.
4. New starting compound: L-Aspartate => beta-Alanine. L-Aspartate <=> beta-Alanine + CO2 (R00489, EC 4.1.1.11). Catalysed by aspartate 1-decarboxylase: LRM40_18530.
5. (R)-Pantoate + beta-Alanine => Pantothenate. ATP + (R)-Pantoate + beta-Alanine <=> AMP + Diphosphate + Pantothenate (R02473, EC 6.3.2.1). Catalysed by pantoate--beta-alanine ligase: panC (LRM40_05545).

## Reaction sequence 2
1. Pantothenate => D-4'-Phosphopantothenate. ATP + Pantothenate <=> ADP + D-4'-Phosphopantothenate (R03018, EC 2.7.1.33). Catalysed by type III pantothenate kinase: LRM40_02905.
2. D-4'-Phosphopantothenate => (R)-4'-Phosphopantothenoyl-L-cysteine. CTP + D-4'-Phosphopantothenate + L-Cysteine <=> CMP + Diphosphate + (R)-4'-Phosphopantothenoyl-L-cysteine (R04231, EC 6.3.2.5). Catalysed by phosphopantothenoylcysteine decarboxylase / phosphopantothenate---cysteine ligase: coaBC (LRM40_08380).
3. (R)-4'-Phosphopantothenoyl-L-cysteine => Pantetheine 4'-phosphate. (R)-4'-Phosphopantothenoyl-L-cysteine <=> Pantetheine 4'-phosphate + CO2 (R03269, EC 4.1.1.36). Catalysed by phosphopantothenoylcysteine decarboxylase / phosphopantothenate---cysteine ligase: coaBC.
4. Pantetheine 4'-phosphate <=> Dephospho-CoA. ATP + Pantetheine 4'-phosphate <=> Diphosphate + Dephospho-CoA (R03035, EC 2.7.7.3). Catalysed by pantetheine-phosphate adenylyltransferase: coaD (LRM40_04125).
5. Dephospho-CoA => CoA. ATP + Dephospho-CoA <=> ADP + CoA (R00130, EC 2.7.1.24). Catalysed by dephospho-CoA kinase: coaE (LRM40_14220).

## Reaction sequence 3
1. Uracil <=> 5,6-Dihydrouracil. 5,6-Dihydrouracil + NAD+ <=> Uracil + NADH + H+ (R00977, EC 1.3.1.1). Catalysed by dihydropyrimidine dehydrogenase (NAD+) subunit PreT: LRM40_04535; dihydropyrimidine dehydrogenase (NAD+) subunit PreA: preA (LRM40_04540).
2. 5,6-Dihydrouracil => 3-Ureidopropionate. 5,6-Dihydrouracil + H2O <=> 3-Ureidopropionate (R02269, EC 3.5.2.2). Catalysed by dihydropyrimidinase: hydA (LRM40_04545).
3. 3-Ureidopropionate => beta-Alanine. 3-Ureidopropionate + H2O <=> beta-Alanine + CO2 + Ammonia (R00905, EC 3.5.1.6). Catalysed by beta-ureidopropionase / N-carbamoyl-L-amino-acid hydrolase: LRM40_04550.
4. New starting compound: Thymine => (R)-5,6-Dihydrothymine. (R)-5,6-Dihydrothymine + NAD+ <=> Thymine + NADH + H+ (R11026, EC 1.3.1.1). Catalysed by dihydropyrimidine dehydrogenase (NAD+) subunit PreT: LRM40_04535; dihydropyrimidine dehydrogenase (NAD+) subunit PreA: preA.
5. (R)-5,6-Dihydrothymine => (R)-3-Ureidoisobutyrate. (R)-5,6-Dihydrothymine + H2O <=> (R)-3-Ureidoisobutyrate (R03055, EC 3.5.2.2). Catalysed by dihydropyrimidinase: hydA.
6. (R)-3-Ureidoisobutyrate => (R)-3-Amino-2-methylpropanoate. (R)-3-Ureidoisobutyrate + H2O <=> (R)-3-Amino-2-methylpropanoate + CO2 + Ammonia (R04666, EC 3.5.1.6). Catalysed by beta-ureidopropionase / N-carbamoyl-L-amino-acid hydrolase: LRM40_04550.

## Further reactions
CoA + Apo-[acyl-carrier protein] => Acyl-carrier protein + Adenosine 3',5'-bisphosphate. CoA + Apo-[acyl-carrier protein] <=> Adenosine 3',5'-bisphosphate + Acyl-carrier protein (R01625, EC 2.7.8.7). Catalysed by holo-[acyl-carrier protein] synthase: acpS (LRM40_05500).
Pyruvate => (S)-2-Acetolactate. (S)-2-Acetolactate + CO2 <=> 2 Pyruvate (R00226, EC 2.2.1.6). Catalysed by acetolactate synthase I/II/III large subunit: LRM40_00085, LRM40_11315, LRM40_13140; acetolactate synthase I/III small subunit: ilvN (LRM40_11310).
(S)-2-Acetolactate => (R)-2,3-Dihydroxy-3-methylbutanoate. (R)-2,3-Dihydroxy-3-methylbutanoate + NADP+ <=> (S)-2-Acetolactate + NADPH + H+ (R04439, EC 1.1.1.86). Catalysed by ketol-acid reductoisomerase: ilvC (LRM40_11305).
(R)-2,3-Dihydroxy-3-methylbutanoate => 3-Methyl-2-oxobutanoic acid. (R)-2,3-Dihydroxy-3-methylbutanoate <=> 3-Methyl-2-oxobutanoic acid + H2O (R04441, EC 4.2.1.9). Catalysed by dihydroxy-acid dehydratase: ilvD (LRM40_11420).
Pantetheine => Pantetheine 4'-phosphate. ATP + Pantetheine <=> ADP + Pantetheine 4'-phosphate (R02971, EC 2.7.1.33). Catalysed by type III pantothenate kinase: LRM40_02905.
N-((R)-Pantothenoyl)-L-cysteine => (R)-4'-Phosphopantothenoyl-L-cysteine. ATP + N-((R)-Pantothenoyl)-L-cysteine <=> ADP + (R)-4'-Phosphopantothenoyl-L-cysteine (R04391, EC 2.7.1.33). Catalysed by type III pantothenate kinase: LRM40_02905.

Name of this pathway: Pantothenate and CoA biosynthesis - Ideonella dechloratans
KEGG pathway idc00770
Class: Metabolism > Metabolism of cofactors and vitamins

## Modules complete in this genome
Valine/isoleucine biosynthesis, pyruvate => valine / 2-oxobutanoate => isoleucine (M00019)
Pyrimidine degradation, uracil => beta-alanine, thymine => 3-aminoisobutanoate (M00046)
Pantothenate biosynthesis, valine/L-aspartate => pantothenate (M00119)
Coenzyme A biosynthesis, pantothenate => CoA (M00120)
